One subsystem of AGORA2 Helicobacter winghamensis ATCC BAA 430, a genome-scale metabolic model of Helicobacter winghamensis ATCC BAA 430, version 2.01: 11 reactions and 10 genes.
Reactions are grouped by the subsystem they have in other AGORA2 strains.

- 5-Deoxyadenosine + H2O => 5-deoxyribose + Adenine in the cytoplasm. 5-deoxyadenosine nuclosidase, no gene assigned.
- N-acetyl-L-glutamate(2-) + ATP => N-acetyl-L-gamma-glutamyl phosphate(3-) + ADP in the cytoplasm. acetylglutamate kinase (EC 2.7.2.8), encoded by 556267.4.1176_19_1.peg.
- N(2)-acetyl-L-ornithine + Carbamoyl phosphate => N-Acetyl-L-citrulline + phosphate in the cytoplasm. N-acetylornithine carbamoyltransferase (EC 2.1.3.9), encoded by 556267.4.peg.1013.
- N(2)-acetyl-L-ornithine + 2-Oxoglutarate <=> 2-acetamido-5-oxopentanoate + L-glutamate in the cytoplasm. acetylornithine transaminase (EC 2.6.1.11), encoded by 556267.4.1007_7.peg.
- ATP + L-glutamate => ADP + L-Glutamate 5-phosphate in the cytoplasm. glutamate 5-kinase (EC 2.7.2.11), encoded by 556267.4.1219.peg.
- L-arginine + H+ => agmatinium(2+) + CO2 in the cytoplasm. arginine decarboxylase (EC 4.1.1.19), encoded by 556267.4.peg.758.
- agmatinium(2+) + H2O => N-Carbamoylputrescine + Ammonium in the cytoplasm. Agmantine deiminase (EC 3.5.3.12), encoded by 556267.4.peg.173.
- H2O + 2 H+ + N-Carbamoylputrescine => CO2 + Ammonium + Putrescine in the cytoplasm. N-Carbamoylputrescine amidase (EC 3.5.1.53), encoded by 556267.4.peg.1207.
- 2-Oxoglutarate + erythro-4-hydroxy-L-glutamate(1-) => 4-hydroxy-2-oxoglutarate(2-) + L-glutamate in the cytoplasm. L-Erythro-4-Hydroxyglutamate:2-Oxoglutarate Aminotransferase (EC 2.6.1.1), encoded by 556267.4.peg.1150 or 556267.4.peg.292.
- NADP+ + L-proline <=> 1-Pyrroline-5-carboxylate + 2 H+ + NADPH in the cytoplasm. L-ProlineNADP+ 5-oxidoreductase (EC 1.5.1.2), encoded by 556267.4.peg.1363.
- NAD+ + L-proline => 1-Pyrroline-5-carboxylate + 2 H+ + NADH in the cytoplasm. L-ProlineNAD+ 5-Oxidoreductase (EC 1.5.1.2, 1.5.99.8), encoded by 556267.4.peg.1363.

Genes: 556267.4.1176_19_1.peg, 556267.4.peg.1013, 556267.4.1007_7.peg, 556267.4.peg.173, 556267.4.peg.758, 556267.4.peg.1150, 556267.4.peg.292, 556267.4.1219.peg, 556267.4.peg.1207, 556267.4.peg.1363

Subsystem: Arginine and proline metabolism